Organism: Avicennia marina
Source: MapMan bin assignment (PLAZA 5.0)

Genes assigned to this bin (3):
- MSTRG.3253
- MSTRG.3062
- MSTRG.24106

MapMan bin: Protein biosynthesis > ribosome biogenesis > large ribosomal subunit (LSU) > LSU proteome > component RPL7a
Identifier: 17.1.2.1.6
Parent bin: Protein biosynthesis > ribosome biogenesis > large ribosomal subunit (LSU) > LSU proteome
